A KEGG organism pathway
Organism: Antechinus flavipes (yellow-footed antechinus) (Eukaryotes > Animals > Mammals > other Metatheria)
Derived from the reference map by orthology, which does not show that the pathway is active here.

[Interactions and regulation (reference wiring, genes placed by orthology)]
- Key: -> activation, -| inhibition, => induced expression, =| repressed expression, --- binding, -+- dissociation, ..> indirect effect, -/- lost interaction, ... state change.
- FASLG -> FAS
- FAS -> FADD
- FADD -> CASP8
- CASP8 -> CASP3; BID
- CASP8 -> ATM; TP53 (phosphorylation)
- TP53 => FAS; BAX; BAK1; BBC3 (missing interaction)
- ATM -> TP53 (phosphorylation)
- MDM2/127538796 [MDM2] -| TP53
- ERBB2 -> PIK3CA group (PIK3CA, PIK3CB, PIK3CD, PIK3R2, PIK3R1, PIK3R3)
- ERBB2 -> MAPK1/MAPK3 (indirect effect)
- PIK3CA group -> PDPK1/127563028 [PDPK1]
- PDPK1/127563028 [PDPK1] -> AKT1/AKT2/AKT3
- AKT1/AKT2/AKT3 -> CDKN1A (phosphorylation)
- AKT1/AKT2/AKT3 -| BAD; CASP9 (phosphorylation)
- AKT1/AKT2/AKT3 -> XIAP group (XIAP, BIRC5, 127554917 [BIRC2_3], 127554918 [BIRC2_3]) (indirect effect)
- XIAP group -| CASP3; CASP9
- CASP9 -> CASP3
- CDKN1A -| CASP3; MAP3K5
- BAD -| BCL2L1; BCL2
- BCL2 -| BAX; BAK1
- BCL2L1 -| BAX; BAK1
- MAPK1/MAPK3 -| BAD (phosphorylation)
- 127538855 [CYC]/127554527 [CYC]/127564362 [CYC] --- APAF1
- the complex of APAF1 + 127538855 [CYC]/127554527 [CYC]/127564362 [CYC] -> CASP9
- BBC3 -| BCL2L1; BCL2

[Genes]
- MGST1 (127538443): microsomal glutathione S-transferase 1 [K00799; EC 2.5.1.18]
- GSTT2B (127539983): glutathione S-transferase theta-2B [K00799; EC 2.5.1.18]
- MGST2 (127540523): microsomal glutathione S-transferase 2 [K00799; EC 2.5.1.18]
- 127543324: glutathione S-transferase theta-2-like [K00799; EC 2.5.1.18]
- 127551551: glutathione S-transferase omega-1-like [K00799; EC 2.5.1.18]
- 127551555: glutathione S-transferase omega-1-like [K00799; EC 2.5.1.18]
- 127559374: glutathione S-transferase Mu 3-like [K00799; EC 2.5.1.18]
- 127559375: glutathione S-transferase Mu 4-like [K00799; EC 2.5.1.18]
- 127559376: glutathione S-transferase Mu 4-like isoform X1 [K00799; EC 2.5.1.18]
- 127561852: glutathione S-transferase-like [K00799; EC 2.5.1.18]
- 127561853: glutathione S-transferase-like [K00799; EC 2.5.1.18]
- 127561854: glutathione S-transferase A4-like isoform X1 [K00799; EC 2.5.1.18]
- 127561855: glutathione S-transferase [K00799; EC 2.5.1.18]
- MGST3 (127562969): microsomal glutathione S-transferase 3 [K00799; EC 2.5.1.18]
- PIK3CA (127552891): phosphatidylinositol 4,5-bisphosphate 3-kinase catalytic subunit alpha isoform isoform X1 [K00922; EC 2.7.1.153]
- PIK3CB (127554245): phosphatidylinositol 4,5-bisphosphate 3-kinase catalytic subunit beta isoform [K00922; EC 2.7.1.153]
- PIK3CD (127555896): phosphatidylinositol 4,5-bisphosphate 3-kinase catalytic subunit delta isoform [K00922; EC 2.7.1.153]
- APAF1 (127564838): apoptotic protease-activating factor 1 [K02084]
- BAD (127540994): bcl2-associated agonist of cell death [K02158]
- BAX (127556582): apoptosis regulator BAX [K02159]
- BCL2 (127543678): apoptosis regulator Bcl-2 [K02161]
- CASP3 (127542048): caspase-3 [K02187; EC 3.4.22.56]
- REV3L (127562099): DNA polymerase zeta catalytic subunit [K02350; EC 2.7.7.7]
- FADD (127540264): FAS-associated death domain protein [K02373]
- PIK3R2 (127545225): phosphatidylinositol 3-kinase regulatory subunit beta [K02649]
- PIK3R1 (127558297): phosphatidylinositol 3-kinase regulatory subunit alpha isoform X1 [K02649]
- PIK3R3 (127563398): phosphatidylinositol 3-kinase regulatory subunit gamma isoform X1 [K02649]
- TOP2A (127560187): DNA topoisomerase 2-alpha [K03164; EC 5.6.2.2]
- POLH (127561788): DNA polymerase eta [K03509; EC 2.7.7.7]
- MAPK1 (127545795): mitogen-activated protein kinase 1 isoform X1 [K04371; EC 2.7.11.24]
- MAPK3 (127556083): mitogen-activated protein kinase 3 [K04371; EC 2.7.11.24]
- FASLG (127562897): tumor necrosis factor ligand superfamily member 6 isoform X1 [K04389]
- FAS (127552171): LOW QUALITY PROTEIN: tumor necrosis factor receptor superfamily member 6 [K04390]
- CASP8 (127553228): caspase-8 isoform X1 [K04398; EC 3.4.22.61]
- CASP9 (127555841): caspase-9 [K04399; EC 3.4.22.62]
- MAP3K5 (127562250): mitogen-activated protein kinase kinase kinase 5 [K04426; EC 2.7.11.25]
- TP53 (127560870): cellular tumor antigen p53 isoform X1 [K04451]
- AKT1 (127549861): RAC-alpha serine/threonine-protein kinase [K04456; EC 2.7.11.1]
- AKT2 (127556193): RAC-beta serine/threonine-protein kinase [K04456; EC 2.7.11.1]
- AKT3 (127559596): RAC-gamma serine/threonine-protein kinase isoform X1 [K04456; EC 2.7.11.1]
- BCL2L1 (127550456): bcl-2-like protein 1 isoform X1 [K04570]
- XIAP (127543223): E3 ubiquitin-protein ligase XIAP [K04725; EC 2.3.2.27]
- BID (127538163): BH3-interacting domain death agonist isoform X1 [K04726]
- ATM (127554958): serine-protein kinase ATM [K04728; EC 2.7.11.1]
- ERBB2 (127560210): receptor tyrosine-protein kinase erbB-2 [K05083; EC 2.7.10.1]
- ABCC2 (127546945): ATP-binding cassette, subfamily C (CFTR/MRP), member 2 [K05666]
- PDPK1 (127542756): 3-phosphoinositide-dependent protein kinase 1 isoform X1 [K06276; EC 2.7.11.1]
- 127563028: LOW QUALITY PROTEIN: 3-phosphoinositide-dependent protein kinase 1-like [K06276; EC 2.7.11.1]
- CDKN1A (127561515): cyclin-dependent kinase inhibitor 1 [K06625]
- 127538796: E3 ubiquitin-protein ligase Mdm2-like [K06643; EC 2.3.2.27]
- MDM2 (127564477): E3 ubiquitin-protein ligase Mdm2 isoform X1 [K06643; EC 2.3.2.27]
- BIRC5 (127560698): baculoviral IAP repeat-containing protein 5 [K08731]
- MSH2 (127548059): LOW QUALITY PROTEIN: DNA mismatch repair protein Msh2 [K08735]
- MSH3 (127559152): DNA mismatch repair protein Msh3 [K08736]
- MSH6 (127548062): DNA mismatch repair protein Msh6 [K08737]
- 127538855: cytochrome c-like [K08738]
- 127554527: cytochrome c 2-like [K08738]
- 127564362: cytochrome c, somatic [K08738]
- BBC3 (127556256): bcl-2-binding component 3 isoform X1 [K10132]
- BRCA1 (127560081): LOW QUALITY PROTEIN: breast cancer type 1 susceptibility protein [K10605; EC 2.3.2.27]
- XPA (127560815): DNA repair protein complementing XP-A cells [K10847]
- ERCC1 (127556320): DNA excision repair protein ERCC-1 [K10849]
- BAK1 (127561143): bcl-2 homologous antagonist/killer isoform X1 [K14021]
- SLC31A1 (127550808): solute carrier family 31 (copper transporter), member 1 [K14686]
- 127554917: baculoviral IAP repeat-containing protein 2-like [K16060]
- 127554918: baculoviral IAP repeat-containing protein 3-like isoform X1 [K16060]
- 127539723: glutathione S-transferase P-like [K23790; EC 2.5.1.18]
- 127539724: glutathione S-transferase P-like [K23790; EC 2.5.1.18]
- 127539725: glutathione S-transferase P-like [K23790; EC 2.5.1.18]

Name of this pathway: Platinum drug resistance - Antechinus flavipes (yellow-footed antechinus)
KEGG pathway afz01524
Class: Human Diseases > Drug resistance: antineoplastic
